Galactose metabolism in Flavobacterium supellecticarium

Class: Carbohydrate metabolism. Proteins placed by automatic annotation (unreviewed entries).

Member: UDP-glucose 4-epimerase (EC 5.1.3.2). Genes: galE (E6C50_12980, A0A4S3ZTU7)
  UDP-alpha-D-glucose = UDP-alpha-D-galactose [RHEA:22168]
